A KEGG organism pathway
Organism: Methanococcoides methylutens (Prokaryotes > Archaea > Methanobacteriota > Methanococcoides)
The steps and any description are KEGG's general ones. This genome's genes are matched to them by orthology.

Reaction sequence 1
(1) D-Fructose 6-phosphate => D-Glucosamine 6-phosphate. L-Glutamine + D-Fructose 6-phosphate <=> L-Glutamate + D-Glucosamine 6-phosphate (R00768, EC 2.6.1.16). Catalysed by glutamine---fructose-6-phosphate transaminase (isomerizing): MCMEM_0486.
(2) D-Glucosamine 6-phosphate <=> alpha-D-Glucosamine 1-phosphate. alpha-D-Glucosamine 1-phosphate <=> D-Glucosamine 6-phosphate (R02060, EC 5.4.2.10). Catalysed by phosphoglucosamine mutase: MCMEM_0485.
(3) alpha-D-Glucosamine 1-phosphate => N-Acetyl-alpha-D-glucosamine 1-phosphate. Acetyl-CoA + alpha-D-Glucosamine 1-phosphate <=> CoA + N-Acetyl-alpha-D-glucosamine 1-phosphate (R05332, EC 2.3.1.157). Catalysed by UDP-N-acetylglucosamine diphosphorylase / glucose-1-phosphate thymidylyltransferase / UDP-N-acetylgalactosamine diphosphorylase / glucosamine-1-phosphate N-acetyltransferase / galactosamine-1-phosphate N-acetyltransferase: MCMEM_0484.
(4) N-Acetyl-alpha-D-glucosamine 1-phosphate => UDP-N-acetyl-alpha-D-glucosamine. UTP + N-Acetyl-alpha-D-glucosamine 1-phosphate <=> Diphosphate + UDP-N-acetyl-alpha-D-glucosamine (R00416, EC 2.7.7.23). Catalysed by UDP-N-acetylglucosamine diphosphorylase / glucose-1-phosphate thymidylyltransferase / UDP-N-acetylgalactosamine diphosphorylase / glucosamine-1-phosphate N-acetyltransferase / galactosamine-1-phosphate N-acetyltransferase: MCMEM_0484.

Reaction sequence 2
(1) D-Fructose 6-phosphate <=> D-Mannose 6-phosphate. D-Mannose 6-phosphate <=> D-Fructose 6-phosphate (R00772, EC 5.3.1.8). Catalysed by mannose-1-phosphate guanylyltransferase / mannose-6-phosphate isomerase: MCMEM_2114.
(2) D-Mannose 6-phosphate <=> D-Mannose 1-phosphate (R01818, EC 5.4.2.8). Catalysed by phosphomannomutase / phosphoglucomutase: MCMEM_0312.
(3) D-Mannose 1-phosphate <=> GDP-mannose. GTP + D-Mannose 1-phosphate <=> Diphosphate + GDP-mannose (R00885, EC 2.7.7.13). Catalysed by mannose-1-phosphate guanylyltransferase: MCMEM_0402; mannose-1-phosphate guanylyltransferase / mannose-6-phosphate isomerase: MCMEM_2114.

Reaction sequence 3 (genes listed for only part of it)
(1) D-Fructose 6-phosphate => D-Glucosamine 6-phosphate. Reaction R00768 (MCMEM_0486), as in step 1 of reaction sequence 1.
(2) D-Glucosamine 6-phosphate <=> D-Galactosamine 6-phosphate. Reaction R12220. No gene is listed for this step.
(3) D-Galactosamine 6-phosphate <=> alpha-D-Galactosamine 1-phosphate. Reaction R12221. No gene is listed for this step.
(4) alpha-D-Galactosamine 1-phosphate => N-Acetyl-alpha-D-galactosamine 1-phosphate. Acetyl-CoA + alpha-D-Galactosamine 1-phosphate <=> CoA + N-Acetyl-alpha-D-galactosamine 1-phosphate (R12242, EC 2.3.1.276). Catalysed by UDP-N-acetylglucosamine diphosphorylase / glucose-1-phosphate thymidylyltransferase / UDP-N-acetylgalactosamine diphosphorylase / glucosamine-1-phosphate N-acetyltransferase / galactosamine-1-phosphate N-acetyltransferase: MCMEM_0484.
(5) N-Acetyl-alpha-D-galactosamine 1-phosphate <=> UDP-N-acetyl-D-galactosamine. UTP + N-Acetyl-alpha-D-galactosamine 1-phosphate <=> Diphosphate + UDP-N-acetyl-D-galactosamine (R10183, EC 2.7.7.83). Catalysed by UDP-N-acetylglucosamine diphosphorylase / glucose-1-phosphate thymidylyltransferase / UDP-N-acetylgalactosamine diphosphorylase / glucosamine-1-phosphate N-acetyltransferase / galactosamine-1-phosphate N-acetyltransferase: MCMEM_0484.

Reaction sequence 4 (genes listed for only part of it)
(1) alpha-D-Glucose => alpha-D-Glucose 6-phosphate. Reaction R01786 or R02189. No gene is listed for this step.
(2) alpha-D-Glucose 6-phosphate <=> D-Glucose 1-phosphate. D-Glucose 1-phosphate <=> alpha-D-Glucose 6-phosphate (R00959, EC 5.4.2.2). Catalysed by phosphomannomutase / phosphoglucomutase: MCMEM_0312.
(3) D-Glucose 1-phosphate <=> UDP-glucose. UTP + D-Glucose 1-phosphate <=> Diphosphate + UDP-glucose (R00289, EC 2.7.7.9). Catalysed by UTP--glucose-1-phosphate uridylyltransferase: MCMEM_2090.

Further reactions
UDP-glucose => UDP-glucuronate. UDP-glucose + H2O + 2 NAD+ <=> UDP-glucuronate + 2 NADH + 2 H+ (R00286, EC 1.1.1.22). Catalysed by UDPglucose 6-dehydrogenase: MCMEM_0046.
alpha-D-Galactose 1-phosphate <=> UDP-alpha-D-galactose. UDP-glucose + alpha-D-Galactose 1-phosphate <=> D-Glucose 1-phosphate + UDP-alpha-D-galactose (R00955, EC 2.7.7.12). Catalysed by UDPglucose--hexose-1-phosphate uridylyltransferase: MCMEM_0913.
UDP-glucose <=> UDP-alpha-D-galactose (R00291, EC 5.1.3.2). Catalysed by UDP-glucose 4-epimerase: MCMEM_0256.
alpha-D-Glucose 6-phosphate <=> beta-D-Fructose 6-phosphate (R02740, EC 5.3.1.9). Catalysed by glucose-6-phosphate isomerase, archaeal: MCMEM_2009.
alpha-D-Glucose 6-phosphate <=> D-Fructose 6-phosphate (R13199, EC 5.3.1.9). Catalysed by glucose-6-phosphate isomerase, archaeal: MCMEM_2009.
D-Glucose 1-phosphate => dTDP-glucose. dTTP + D-Glucose 1-phosphate <=> Diphosphate + dTDP-glucose (R02328, EC 2.7.7.24). Catalysed by glucose-1-phosphate thymidylyltransferase: MCMEM_0487, MCMEM_2100; UDP-N-acetylglucosamine diphosphorylase / glucose-1-phosphate thymidylyltransferase / UDP-N-acetylgalactosamine diphosphorylase / glucosamine-1-phosphate N-acetyltransferase / galactosamine-1-phosphate N-acetyltransferase: MCMEM_0484.

Compounds on the reference map, across all species
UDP-glucose; D-Glucose; UDP-N-acetyl-alpha-D-glucosamine; UDP-alpha-D-galactose; D-Fructose 6-phosphate; D-Fructose; GDP-mannose; D-Glucose 1-phosphate; N-Acetyl-D-glucosamine; D-Mannose; UDP-glucuronate; D-Xylose; UDP-D-xylose; D-Glucuronate; UDP-N-acetyl-D-galactosamine; D-Arabinose; L-Arabinose; alpha-D-Glucose; D-Mannose 6-phosphate; GDP-L-fucose; D-Glucosamine; D-Galacturonate; D-Glucosamine 6-phosphate; N-Acetyl-D-glucosamine 6-phosphate; GDP-glucose; alpha-D-Galactose 1-phosphate; Chitin; ADP-glucose; CDP-glucose; UDP-D-galacturonate; D-Mannose 1-phosphate; N-Acetyl-D-mannosamine; alpha-D-Glucose 6-phosphate; Pectin; Chitosan; dTDP-glucose; UDP-L-arabinose; GDP-D-mannuronate; alpha-D-Galactose; L-Fucose; UDP-N-acetylmuramate; N-Acetyl-D-galactosamine; UDP-N-acetyl-D-mannosamine; UDP-apiose; Chitobiose; D-Galactosamine; GDP-L-galactose; 1,4-beta-D-Xylan; Arabinan; N-Acetylmuramate; L-Fucose 1-phosphate; UDP-alpha-D-galactofuranose; alpha-D-Xylose 1-phosphate; beta-L-Arabinose 1-phosphate; 1-Phospho-alpha-D-galacturonate; N-Acetyl-D-mannosamine 6-phosphate; N-Acetyl-alpha-D-glucosamine 1-phosphate; UDP-N-acetyl-3-(1-carboxyvinyl)-D-glucosamine; D-Glucuronate 1-phosphate; D-Glucosaminide; alpha-D-Glucosamine 1-phosphate; N-Acetyl-D-galactosamine 6-phosphate; D-Galactosamine 6-phosphate; UDP-6-sulfoquinovose; GDP-L-gulose; alpha-D-Arabinopyranose 1-phosphate; N-Acetylmuramic acid 6-phosphate; GDP-D-arabinopyranose; N-Acetyl-alpha-D-galactosamine 1-phosphate; UDP-L-arabinofuranose; 1,6-Anhydro-N-acetyl-beta-muramate; N-Acetylmuramic acid alpha-1-phosphate; alpha-D-Galactosamine 1-phosphate

Name of this pathway: Amino sugar and nucleotide sugar metabolism - Methanococcoides methylutens
KEGG pathway mmet00520
Class: Metabolism > Glycan biosynthesis and metabolism

Modules complete in this genome
UDP-GlcNAc biosynthesis, prokaryotes, Fru-6P => UDP-GlcNAc (M00909)
GDP-Man biosynthesis, Fru-6P => GDP-Man (M01000)

Related pathways
Glycolysis / Gluconeogenesis; Pentose and glucuronate interconversions; Fructose and mannose metabolism; Galactose metabolism; Ascorbate and aldarate metabolism; Starch and sucrose metabolism; Streptomycin biosynthesis; Polyketide sugar unit biosynthesis; Acarbose and validamycin biosynthesis; Biosynthesis of various nucleotide sugars
